Pathway: Phosphotransferase system (PTS) - Desulfovibrio mangrovi
KEGG pathway psyf02060
Organism: Desulfovibrio mangrovi (Prokaryotes > Bacteria > Thermodesulfobacteriota > Desulfovibrio)
Derived from the reference map by orthology, which does not show that the pathway is active here.
Only part of this genome's gene assignments is listed here.
Class: Environmental Information Processing > Membrane transport

## Interactions and regulation (reference wiring, genes placed by orthology)
* D-Mannose is linked to N1030_04555 [manXa] (relation type not given).
* N1030_04555 [manXa] is linked to D-Mannose 6-phosphate (relation type not given).

## Genes
* N1030_04555: PTS sugar transporter subunit IIA [K02793; EC 2.7.1.191]
* ptsP (N1030_16710): phosphoenolpyruvate--protein phosphotransferase [K08483; EC 2.7.3.9]
